LPS lipid A biosynthesis in Tomitella fengzijianii

Class: Bacterial outer membrane biogenesis. Proteins placed by automatic annotation (unreviewed entries).

Member: UDP-N-acetylglucosamine diphosphorylase (EC 2.7.7.23); glucosamine-1-phosphate N-acetyltransferase (EC 2.3.1.157). Genes: glmU (FO059_06685, A0A516X1W2)
  N-acetyl-alpha-D-glucosamine 1-phosphate + UTP + H(+) = UDP-N-acetyl-alpha-D-glucosamine + diphosphate [RHEA:13509]
  alpha-D-glucosamine 1-phosphate + acetyl-CoA = N-acetyl-alpha-D-glucosamine 1-phosphate + CoA + H(+) [RHEA:13725]
